L-valine degradation in Equus caballus

Class: Amino-acid degradation. Proteins placed by automatic annotation (unreviewed entries).

Member: 3-hydroxyisobutyrate dehydrogenase (EC 1.1.1.31). Genes: HIBADH (F6XXT9)
  3-hydroxy-2-methylpropanoate + NAD(+) = 2-methyl-3-oxopropanoate + NADH + H(+) [RHEA:17681]
Member: 3-hydroxyisobutyryl-CoA hydrolase (EC 3.1.2.4). Genes: HIBCH (F7CEN7)
  3-hydroxy-2-methylpropanoyl-CoA + H2O = 3-hydroxy-2-methylpropanoate + CoA + H(+) [RHEA:20888]
